LOC107823205 targets (part 3 of 4)
Nicotiana tabacum, PlantRegMap

Genes with the motif in their promoter, continued:
LOC107797348, LOC107797368, LOC107797371, LOC107797382, LOC107797383, LOC107797386, LOC107797429, LOC107797481, LOC107797485, LOC107797490, LOC107797494, LOC107797500, LOC107797525, LOC107797529, LOC107797534, LOC107797598, LOC107797599, LOC107797615, LOC107797623, LOC107797631, LOC107797633, LOC107797634, LOC107797635, LOC107797660, LOC107797674,
LOC107797677, LOC107797693, LOC107797696, LOC107797710, LOC107797718, LOC107797722, LOC107797724, LOC107797732, LOC107797746, LOC107797755, LOC107797772, LOC107797774, LOC107797787, LOC107797807, LOC107797817, LOC107797856, LOC107797861, LOC107797877, LOC107797894, LOC107797922, LOC107797936, LOC107797942, LOC107797946, LOC107797960, LOC107797970,
LOC107797971, LOC107797990, LOC107797998, LOC107798025, LOC107798035, LOC107798040, LOC107798064, LOC107798074, LOC107798076, LOC107798077, LOC107798099, LOC107798100, LOC107798105, LOC107798112, LOC107798122, LOC107798130, LOC107798132, LOC107798151, LOC107798165, LOC107798186, LOC107798210, LOC107798217, LOC107798233, LOC107798245, LOC107798246,
LOC107798264, LOC107798268, LOC107798288, LOC107798296, LOC107798307, LOC107798312, LOC107798316, LOC107798325, LOC107798336, LOC107798342, LOC107798365, LOC107798368, LOC107798381, LOC107798386, LOC107798394, LOC107798410, LOC107798424, LOC107798430, LOC107798440, LOC107798443, LOC107798446, LOC107798454, LOC107798485, LOC107798507, LOC107798508,
LOC107798512, LOC107798519, LOC107798523, LOC107798539, LOC107798589, LOC107798595, LOC107798610, LOC107798616, LOC107798623, LOC107798648, LOC107798654, LOC107798662, LOC107798670, LOC107798674, LOC107798677, LOC107798685, LOC107798716, LOC107798734, LOC107798746, LOC107798752, LOC107798753, LOC107798759, LOC107798764, LOC107798768, LOC107798769,
LOC107798778, LOC107798784, LOC107798785, LOC107798800, LOC107798814, LOC107798822, LOC107798832, LOC107798844, LOC107798867, LOC107798872, LOC107798874, LOC107798894, LOC107798922, LOC107798930, LOC107798932, LOC107798967, LOC107798973, LOC107798978, LOC107798988, LOC107798995, LOC107799009, LOC107799018, LOC107799023, LOC107799024, LOC107799036,
LOC107799053, LOC107799062, LOC107799083, LOC107799088, LOC107799094, LOC107799114, LOC107799133, LOC107799134, LOC107799135, LOC107799139, LOC107799141, LOC107799146, LOC107799198, LOC107799200, LOC107799207, LOC107799208, LOC107799212, LOC107799213, LOC107799232, LOC107799241, LOC107799247, LOC107799250, LOC107799253, LOC107799256, LOC107799261,
LOC107799263, LOC107799270, LOC107799299, LOC107799309, LOC107799310, LOC107799317, LOC107799325, LOC107799341, LOC107799343, LOC107799354, LOC107799374, LOC107799375, LOC107799380, LOC107799412, LOC107799422, LOC107799428, LOC107799433, LOC107799461, LOC107799475, LOC107799491, LOC107799502, LOC107799528, LOC107799531, LOC107799545, LOC107799549,
LOC107799573, LOC107799580, LOC107799586, LOC107799601, LOC107799604, LOC107799613, LOC107799614, LOC107799617, LOC107799626, LOC107799638, LOC107799685, LOC107799695, LOC107799719, LOC107799730, LOC107799753, LOC107799779, LOC107799785, LOC107799786, LOC107799823, LOC107799846, LOC107799860, LOC107799871, LOC107799880, LOC107799888, LOC107799898,
LOC107799900, LOC107799902, LOC107799944, LOC107799956, LOC107799965, LOC107799985, LOC107799988, LOC107800011, LOC107800017, LOC107800023, LOC107800031, LOC107800066, LOC107800068, LOC107800076, LOC107800077, LOC107800082, LOC107800085, LOC107800096, LOC107800115, LOC107800121, LOC107800122, LOC107800128, LOC107800180, LOC107800189, LOC107800193,
LOC107800195, LOC107800196, LOC107800215, LOC107800218, LOC107800248, LOC107800278, LOC107800285, LOC107800289, LOC107800300, LOC107800304, LOC107800325, LOC107800330, LOC107800347, LOC107800351, LOC107800363, LOC107800379, LOC107800391, LOC107800418, LOC107800425, LOC107800429, LOC107800434, LOC107800439, LOC107800461, LOC107800464, LOC107800482,
LOC107800498, LOC107800512, LOC107800516, LOC107800520, LOC107800551, LOC107800556, LOC107800559, LOC107800562, LOC107800565, LOC107800577, LOC107800598, LOC107800608, LOC107800620, LOC107800628, LOC107800630, LOC107800643, LOC107800653, LOC107800663, LOC107800678, LOC107800688, LOC107800692, LOC107800693, LOC107800695, LOC107800699, LOC107800703,
LOC107800707, LOC107800725, LOC107800739, LOC107800777, LOC107800804, LOC107800820, LOC107800836, LOC107800860, LOC107800870, LOC107800871, LOC107800877, LOC107800879, LOC107800894, LOC107800898, LOC107800946, LOC107800958, LOC107800984, LOC107801000, LOC107801003, LOC107801016, LOC107801017, LOC107801034, LOC107801051, LOC107801053, LOC107801063,
LOC107801076, LOC107801091, LOC107801092, LOC107801105, LOC107801106, LOC107801118, LOC107801123, LOC107801130, LOC107801146, LOC107801149, LOC107801157, LOC107801162, LOC107801180, LOC107801195, LOC107801199, LOC107801222, LOC107801231, LOC107801236, LOC107801239, LOC107801266, LOC107801268, LOC107801282, LOC107801289, LOC107801304, LOC107801319,
LOC107801339, LOC107801346, LOC107801348, LOC107801354, LOC107801362, LOC107801401, LOC107801420, LOC107801423, LOC107801424, LOC107801448, LOC107801449, LOC107801450, LOC107801460, LOC107801464, LOC107801474, LOC107801494, LOC107801498, LOC107801507, LOC107801516, LOC107801521, LOC107801522, LOC107801523, LOC107801532, LOC107801550, LOC107801551,
LOC107801553, LOC107801568, LOC107801586, LOC107801598, LOC107801607, LOC107801624, LOC107801638, LOC107801650, LOC107801661, LOC107801682, LOC107801687, LOC107801693, LOC107801694, LOC107801711, LOC107801716, LOC107801723, LOC107801728, LOC107801731, LOC107801737, LOC107801743, LOC107801752, LOC107801753, LOC107801795, LOC107801799, LOC107801802,
LOC107801803, LOC107801840, LOC107801849, LOC107801857, LOC107801890, LOC107801892, LOC107801901, LOC107801902, LOC107801918, LOC107801935, LOC107801957, LOC107801982, LOC107801988, LOC107802019, LOC107802033, LOC107802043, LOC107802050, LOC107802062, LOC107802076, LOC107802081, LOC107802096, LOC107802108, LOC107802116, LOC107802125, LOC107802132,
LOC107802137, LOC107802144, LOC107802168, LOC107802176, LOC107802182, LOC107802186, LOC107802193, LOC107802209, LOC107802225, LOC107802242, LOC107802247, LOC107802255, LOC107802267, LOC107802324, LOC107802334, LOC107802337, LOC107802348, LOC107802357, LOC107802363, LOC107802376, LOC107802377, LOC107802392, LOC107802411, LOC107802424, LOC107802433,
LOC107802442, LOC107802454, LOC107802458, LOC107802459, LOC107802460, LOC107802489, LOC107802493, LOC107802509, LOC107802540, LOC107802545, LOC107802559, LOC107802567, LOC107802575, LOC107802576, LOC107802584, LOC107802595, LOC107802596, LOC107802618, LOC107802619, LOC107802622, LOC107802624, LOC107802634, LOC107802659, LOC107802661, LOC107802670,
LOC107802694, LOC107802749, LOC107802762, LOC107802784, LOC107802797, LOC107802805, LOC107802816, LOC107802826, LOC107802827, LOC107802835, LOC107802838, LOC107802852, LOC107802858, LOC107802859, LOC107802867, LOC107802871, LOC107802878, LOC107802898, LOC107802912, LOC107802923, LOC107802930, LOC107802933, LOC107802939, LOC107802953, LOC107802960,
LOC107802990, LOC107802991, LOC107802993, LOC107803008, LOC107803066, LOC107803073, LOC107803075, LOC107803094, LOC107803118, LOC107803130, LOC107803138, LOC107803141, LOC107803154, LOC107803165, LOC107803175, LOC107803182, LOC107803196, LOC107803197, LOC107803208, LOC107803210, LOC107803232, LOC107803235, LOC107803266, LOC107803274, LOC107803283,
LOC107803286, LOC107803313, LOC107803330, LOC107803347, LOC107803355, LOC107803373, LOC107803401, LOC107803410, LOC107803427, LOC107803429, LOC107803437, LOC107803439, LOC107803440, LOC107803463, LOC107803475, LOC107803483, LOC107803487, LOC107803489, LOC107803501, LOC107803505, LOC107803516, LOC107803521, LOC107803527, LOC107803539, LOC107803559,
LOC107803598, LOC107803605, LOC107803623, LOC107803636, LOC107803654, LOC107803696, LOC107803698, LOC107803719, LOC107803725, LOC107803747, LOC107803758, LOC107803761, LOC107803776, LOC107803778, LOC107803786, LOC107803788, LOC107803795, LOC107803798, LOC107803799, LOC107803801, LOC107803810, LOC107803844, LOC107803853, LOC107803863, LOC107803867,
LOC107803875, LOC107803877, LOC107803903, LOC107803904, LOC107803905, LOC107803907, LOC107803962, LOC107803970, LOC107803973, LOC107803987, LOC107804029, LOC107804044, LOC107804050, LOC107804060, LOC107804061, LOC107804068, LOC107804089, LOC107804105, LOC107804113, LOC107804155, LOC107804158, LOC107804160, LOC107804169, LOC107804177, LOC107804193,
LOC107804197, LOC107804215, LOC107804262, LOC107804274, LOC107804282, LOC107804286, LOC107804297, LOC107804299, LOC107804302, LOC107804322, LOC107804336, LOC107804348, LOC107804355, LOC107804364, LOC107804366, LOC107804370, LOC107804380, LOC107804419, LOC107804420, LOC107804425, LOC107804436, LOC107804452, LOC107804462, LOC107804467, LOC107804469,
LOC107804489, LOC107804497, LOC107804504, LOC107804509, LOC107804525, LOC107804546, LOC107804555, LOC107804556, LOC107804568, LOC107804574, LOC107804578, LOC107804584, LOC107804593, LOC107804598, LOC107804602, LOC107804607, LOC107804610, LOC107804629, LOC107804655, LOC107804663, LOC107804673, LOC107804674, LOC107804679, LOC107804684, LOC107804695,
LOC107804709, LOC107804722, LOC107804732, LOC107804737, LOC107804742, LOC107804759, LOC107804760, LOC107804773, LOC107804780, LOC107804792, LOC107804794, LOC107804802, LOC107804807, LOC107804817, LOC107804820, LOC107804836, LOC107804843, LOC107804852, LOC107804857, LOC107804863, LOC107804864, LOC107804870, LOC107804881, LOC107804887, LOC107804891,
LOC107804900, LOC107804902, LOC107804915, LOC107804927, LOC107804939, LOC107804951, LOC107804953, LOC107804959, LOC107804964, LOC107804984, LOC107804985, LOC107805017, LOC107805070, LOC107805077, LOC107805106, LOC107805123, LOC107805143, LOC107805148, LOC107805150, LOC107805151, LOC107805157, LOC107805190, LOC107805193, LOC107805202, LOC107805206,
LOC107805225, LOC107805233, LOC107805240, LOC107805256, LOC107805274, LOC107805280, LOC107805322, LOC107805324, LOC107805339, LOC107805341, LOC107805353, LOC107805356, LOC107805399, LOC107805401, LOC107805409, LOC107805414, LOC107805417, LOC107805424, LOC107805428, LOC107805431, LOC107805434, LOC107805456, LOC107805475, LOC107805476, LOC107805486,
LOC107805492, LOC107805501, LOC107805511, LOC107805518, LOC107805539, LOC107805549, LOC107805552, LOC107805553, LOC107805555, LOC107805582, LOC107805588, LOC107805593, LOC107805610, LOC107805633, LOC107805650, LOC107805652, LOC107805657, LOC107805696, LOC107805710, LOC107805729, LOC107805735, LOC107805738, LOC107805749, LOC107805758, LOC107805759,
LOC107805785, LOC107805800, LOC107805808, LOC107805810, LOC107805825, LOC107805837, LOC107805846, LOC107805851, LOC107805859, LOC107805860, LOC107805862, LOC107805883, LOC107805902, LOC107805959, LOC107805977, LOC107805979, LOC107805994, LOC107805996, LOC107805997, LOC107806071, LOC107806076, LOC107806084, LOC107806089, LOC107806096, LOC107806107,
LOC107806147, LOC107806150, LOC107806163, LOC107806169, LOC107806179, LOC107806183, LOC107806184, LOC107806185, LOC107806192, LOC107806200, LOC107806207, LOC107806209, LOC107806223, LOC107806252, LOC107806255, LOC107806256, LOC107806260, LOC107806271, LOC107806273, LOC107806274, LOC107806277, LOC107806279, LOC107806300, LOC107806303, LOC107806304,
LOC107806322, LOC107806332, LOC107806342, LOC107806350, LOC107806360, LOC107806366, LOC107806378, LOC107806390, LOC107806392, LOC107806400, LOC107806401, LOC107806417, LOC107806431, LOC107806438, LOC107806439, LOC107806446, LOC107806452, LOC107806462, LOC107806464, LOC107806495, LOC107806516, LOC107806534, LOC107806575, LOC107806585, LOC107806590,
LOC107806596, LOC107806598, LOC107806613, LOC107806631, LOC107806660, LOC107806679, LOC107806706, LOC107806716, LOC107806721, LOC107806743, LOC107806744, LOC107806762, LOC107806772, LOC107806773, LOC107806783, LOC107806790, LOC107806798, LOC107806800, LOC107806803, LOC107806812, LOC107806840, LOC107806859, LOC107806862, LOC107806868, LOC107806871,
LOC107806909, LOC107806921, LOC107806926, LOC107806964, LOC107807019, LOC107807035, LOC107807037, LOC107807040, LOC107807060, LOC107807073, LOC107807082, LOC107807083, LOC107807097, LOC107807101, LOC107807106, LOC107807110, LOC107807111, LOC107807132, LOC107807139, LOC107807175, LOC107807188, LOC107807190, LOC107807196, LOC107807199, LOC107807207,
LOC107807237, LOC107807238, LOC107807239, LOC107807241, LOC107807281, LOC107807294, LOC107807311, LOC107807312, LOC107807323, LOC107807335, LOC107807348, LOC107807361, LOC107807362, LOC107807366, LOC107807376, LOC107807386, LOC107807391, LOC107807398, LOC107807410, LOC107807433, LOC107807447, LOC107807464, LOC107807471, LOC107807476, LOC107807486,
LOC107807504, LOC107807506, LOC107807527, LOC107807557, LOC107807582, LOC107807590, LOC107807602, LOC107807613, LOC107807628, LOC107807653, LOC107807664, LOC107807665, LOC107807675, LOC107807682, LOC107807691, LOC107807694, LOC107807710, LOC107807715, LOC107807719, LOC107807724, LOC107807728, LOC107807730, LOC107807739, LOC107807743, LOC107807745,
LOC107807785, LOC107807800, LOC107807817, LOC107807824, LOC107807838, LOC107807858, LOC107807913, LOC107807929, LOC107807937, LOC107807944, LOC107807968, LOC107807974, LOC107807975, LOC107807993, LOC107807995, LOC107808022, LOC107808027, LOC107808033, LOC107808047, LOC107808059, LOC107808064, LOC107808082, LOC107808088, LOC107808089, LOC107808096,
LOC107808112, LOC107808132, LOC107808135, LOC107808168, LOC107808170, LOC107808171, LOC107808190, LOC107808195, LOC107808199, LOC107808201, LOC107808228, LOC107808242, LOC107808273, LOC107808297, LOC107808298, LOC107808313, LOC107808320, LOC107808335, LOC107808343, LOC107808345, LOC107808357, LOC107808373, LOC107808375, LOC107808392, LOC107808393,
LOC107808395, LOC107808407, LOC107808418, LOC107808425, LOC107808430, LOC107808454, LOC107808460, LOC107808463, LOC107808502, LOC107808539, LOC107808543, LOC107808544, LOC107808546, LOC107808560, LOC107808574, LOC107808578, LOC107808580, LOC107808589, LOC107808602, LOC107808607, LOC107808611, LOC107808613, LOC107808697, LOC107808703, LOC107808707,
LOC107808725, LOC107808741, LOC107808753, LOC107808755, LOC107808769, LOC107808780, LOC107808783, LOC107808792, LOC107808795, LOC107808803, LOC107808816, LOC107808889, LOC107808903, LOC107808904, LOC107808907, LOC107808909, LOC107808916, LOC107808945, LOC107808959, LOC107808968, LOC107808969, LOC107808977, LOC107808984, LOC107808989, LOC107809006,
LOC107809012, LOC107809014, LOC107809018, LOC107809024, LOC107809026, LOC107809034, LOC107809081, LOC107809093, LOC107809101, LOC107809110, LOC107809114, LOC107809115, LOC107809120, LOC107809123, LOC107809124, LOC107809138, LOC107809150, LOC107809160, LOC107809202, LOC107809208, LOC107809211, LOC107809214, LOC107809225, LOC107809282, LOC107809286,
LOC107809295, LOC107809301, LOC107809307, LOC107809318, LOC107809323, LOC107809333, LOC107809337, LOC107809364, LOC107809392, LOC107809396, LOC107809397, LOC107809425, LOC107809429, LOC107809431, LOC107809451, LOC107809489, LOC107809494, LOC107809497, LOC107809514, LOC107809522, LOC107809530, LOC107809542, LOC107809552, LOC107809555, LOC107809561,
LOC107809592, LOC107809597, LOC107809603, LOC107809620, LOC107809622, LOC107809648, LOC107809680, LOC107809683, LOC107809695, LOC107809697, LOC107809699, LOC107809706, LOC107809718, LOC107809736, LOC107809738, LOC107809744, LOC107809759, LOC107809788, LOC107809794, LOC107809797, LOC107809801, LOC107809813, LOC107809860, LOC107809862, LOC107809872,
LOC107809881, LOC107809889, LOC107809894, LOC107809930, LOC107809940, LOC107809948, LOC107809955, LOC107809961, LOC107809963, LOC107809971, LOC107809990, LOC107809993, LOC107810012, LOC107810025, LOC107810034, LOC107810039, LOC107810056, LOC107810064, LOC107810112, LOC107810116, LOC107810120, LOC107810128, LOC107810134, LOC107810143, LOC107810152,
LOC107810175, LOC107810177, LOC107810182, LOC107810190, LOC107810198, LOC107810200, LOC107810202, LOC107810248, LOC107810272, LOC107810296, LOC107810331, LOC107810336, LOC107810345, LOC107810365, LOC107810375, LOC107810379, LOC107810385, LOC107810417, LOC107810427, LOC107810445, LOC107810464, LOC107810472, LOC107810481, LOC107810502, LOC107810507,
LOC107810517, LOC107810537, LOC107810540, LOC107810541, LOC107810566, LOC107810615, LOC107810616, LOC107810621, LOC107810637, LOC107810654, LOC107810660, LOC107810662, LOC107810704, LOC107810737, LOC107810743, LOC107810746, LOC107810750, LOC107810762, LOC107810767, LOC107810770, LOC107810787, LOC107810797, LOC107810824, LOC107810830, LOC107810832,
LOC107810856, LOC107810859, LOC107810862, LOC107810873, LOC107810880, LOC107810882, LOC107810883, LOC107810898, LOC107810906, LOC107810913, LOC107810926, LOC107810942, LOC107810968, LOC107810972, LOC107810975, LOC107810983, LOC107810991, LOC107811047, LOC107811053, LOC107811063, LOC107811072, LOC107811080, LOC107811089, LOC107811108, LOC107811127,
LOC107811136, LOC107811150, LOC107811166, LOC107811168, LOC107811174, LOC107811212, LOC107811269, LOC107811275, LOC107811297, LOC107811323, LOC107811343, LOC107811354, LOC107811366, LOC107811381, LOC107811388, LOC107811445, LOC107811447, LOC107811455, LOC107811483, LOC107811491, LOC107811493, LOC107811505, LOC107811519, LOC107811564, LOC107811586,
LOC107811629, LOC107811632, LOC107811634, LOC107811639, LOC107811642, LOC107811655, LOC107811656, LOC107811665, LOC107811739, LOC107811744, LOC107811754, LOC107811768, LOC107811774, LOC107811787, LOC107811792, LOC107811801, LOC107811821, LOC107811825, LOC107811853, LOC107811854, LOC107811911, LOC107811917, LOC107811927, LOC107811932, LOC107811935,
LOC107811942, LOC107811968, LOC107811978, LOC107811980, LOC107811993, LOC107811996, LOC107812019, LOC107812034, LOC107812038, LOC107812045, LOC107812047, LOC107812051, LOC107812068, LOC107812070, LOC107812088, LOC107812134, LOC107812162, LOC107812171, LOC107812186, LOC107812187, LOC107812208, LOC107812220, LOC107812222, LOC107812224, LOC107812229,
LOC107812239, LOC107812242, LOC107812257, LOC107812262, LOC107812273, LOC107812284, LOC107812294, LOC107812295, LOC107812300, LOC107812306, LOC107812307, LOC107812309, LOC107812311, LOC107812320, LOC107812327, LOC107812333, LOC107812346, LOC107812383, LOC107812393, LOC107812400, LOC107812426, LOC107812430, LOC107812443, LOC107812458, LOC107812461,
LOC107812498, LOC107812507, LOC107812519, LOC107812520, LOC107812545, LOC107812546, LOC107812549, LOC107812572, LOC107812575, LOC107812611, LOC107812616, LOC107812629, LOC107812632, LOC107812634, LOC107812643, LOC107812657, LOC107812659, LOC107812664, LOC107812667, LOC107812672, LOC107812674, LOC107812681, LOC107812698, LOC107812699, LOC107812705,
LOC107812724, LOC107812783, LOC107812788, LOC107812798, LOC107812808, LOC107812817, LOC107812821, LOC107812836, LOC107812838, LOC107812839, LOC107812850, LOC107812866, LOC107812874, LOC107812897, LOC107812911, LOC107812913, LOC107812921, LOC107812930, LOC107812946, LOC107812947, LOC107812957, LOC107812963, LOC107812964, LOC107812967, LOC107812969,
LOC107812986, LOC107812996, LOC107813013, LOC107813037, LOC107813038, LOC107813055, LOC107813062, LOC107813084, LOC107813086, LOC107813087, LOC107813089, LOC107813093, LOC107813099, LOC107813106, LOC107813109, LOC107813118, LOC107813127, LOC107813131, LOC107813132, LOC107813140, LOC107813181, LOC107813192, LOC107813198, LOC107813200, LOC107813203,
LOC107813261, LOC107813318, LOC107813321, LOC107813344, LOC107813347, LOC107813357, LOC107813365, LOC107813377, LOC107813383, LOC107813388, LOC107813393, LOC107813399, LOC107813401, LOC107813404, LOC107813411, LOC107813419, LOC107813429, LOC107813435, LOC107813446, LOC107813492, LOC107813503, LOC107813546, LOC107813549, LOC107813555, LOC107813556,
LOC107813561, LOC107813566, LOC107813611, LOC107813622, LOC107813634, LOC107813637, LOC107813648, LOC107813658, LOC107813660, LOC107813673, LOC107813718, LOC107813753, LOC107813774, LOC107813779, LOC107813781, LOC107813785, LOC107813786, LOC107813812, LOC107813816, LOC107813828, LOC107813831, LOC107813855, LOC107813865, LOC107813878, LOC107813891,
LOC107813894, LOC107813908, LOC107813910, LOC107813924, LOC107813935, LOC107813961, LOC107813962, LOC107813969, LOC107813979, LOC107813982, LOC107813985, LOC107813989, LOC107813995, LOC107813999, LOC107814004, LOC107814032, LOC107814047, LOC107814051, LOC107814061, LOC107814063, LOC107814073, LOC107814101, LOC107814102, LOC107814107, LOC107814111,
LOC107814113, LOC107814115, LOC107814133, LOC107814143, LOC107814144, LOC107814150, LOC107814182, LOC107814191, LOC107814193, LOC107814198, LOC107814204, LOC107814217, LOC107814235, LOC107814248, LOC107814249, LOC107814252, LOC107814255, LOC107814257, LOC107814272, LOC107814287, LOC107814288, LOC107814311, LOC107814327, LOC107814336, LOC107814338,
LOC107814376, LOC107814392, LOC107814401, LOC107814430, LOC107814432, LOC107814438, LOC107814445, LOC107814446, LOC107814454, LOC107814455, LOC107814461, LOC107814465, LOC107814476, LOC107814480, LOC107814500, LOC107814531, LOC107814559, LOC107814572, LOC107814583, LOC107814589, LOC107814609, LOC107814615, LOC107814635, LOC107814642, LOC107814645,
LOC107814662, LOC107814679, LOC107814682, LOC107814683, LOC107814689, LOC107814694, LOC107814701, LOC107814733, LOC107814762, LOC107814767, LOC107814771, LOC107814772, LOC107814774, LOC107814777, LOC107814783, LOC107814791, LOC107814794, LOC107814803, LOC107814808, LOC107814815, LOC107814849, LOC107814856, LOC107814867, LOC107814869, LOC107814873,
LOC107814890, LOC107814907, LOC107814909, LOC107814918, LOC107814926, LOC107814957, LOC107814958, LOC107814964, LOC107814967, LOC107814968, LOC107814983, LOC107815002, LOC107815009, LOC107815031, LOC107815044, LOC107815059, LOC107815077, LOC107815084, LOC107815087, LOC107815107, LOC107815111, LOC107815117, LOC107815131, LOC107815142, LOC107815151,
LOC107815158, LOC107815159, LOC107815160, LOC107815164, LOC107815176, LOC107815179, LOC107815204, LOC107815205, LOC107815223, LOC107815227, LOC107815232, LOC107815238, LOC107815246, LOC107815249, LOC107815253, LOC107815264, LOC107815294, LOC107815299, LOC107815322, LOC107815323, LOC107815367, LOC107815373, LOC107815387, LOC107815390, LOC107815394,
LOC107815404, LOC107815419, LOC107815420, LOC107815433, LOC107815456, LOC107815469, LOC107815484, LOC107815489, LOC107815491, LOC107815498, LOC107815501, LOC107815515, LOC107815535, LOC107815536, LOC107815546, LOC107815572, LOC107815578, LOC107815580, LOC107815588, LOC107815599, LOC107815602, LOC107815618, LOC107815635, LOC107815639, LOC107815647
